Siroheme biosynthesis in Mangrovivirga cuniculi

Class: Porphyrin-containing compound metabolism. Proteins placed by automatic annotation (unreviewed entries).

Sub-pathway: sirohydrochlorin from precorrin-2
Step 1 of 1: precorrin-2 dehydrogenase (EC 1.3.1.76). Genes: DCC35_03245 (A0A4D7JFE6)
  precorrin-2 + NAD(+) = sirohydrochlorin + NADH + 2 H(+) [RHEA:15613]
